One subsystem of EMBL GEMs Mucilaginibacter pineti 47C3B, a genome-scale metabolic model of Mucilaginibacter pineti 47C3B: 5 reactions and 4 genes.
The model file names no subsystems; reactions are grouped by the subsystem or pathway that their identifiers have in BiGG, VMH, KEGG or MetaCyc, so a group may be only a fragment of its pathway.

1. Adenosine 5'-phosphosulfate reductase;, EC 1.8.4.10
   Adenosine 5'-phosphosulfate + Reduced thioredoxin -> AMP + 2 H+ + Sulfite + Oxidized thioredoxin  (cytosol)
   Genes: WP_091143132.1

2. Sulfite reductase (NADPH2), EC 1.8.1.2
   5 H+ + 3 NADPH + Sulfite -> 3 H2O + Hydrogen sulfide + 3 NADP+  (cytosol)
   Genes: WP_091143124.1 and WP_091143768.1

3. FMNH2 dependent monooxygenase
   Reduced FMN + O2 + Taurine -> Aminoacetaldehyde + FMN + H+ + H2O + Sulfite  (cytosol)

4. Aminoacetaldehyde oxidation
   Aminoacetaldehyde + H2O + NAD+ -> Glycine + 2 H+ + NADH  (cytosol)
   Genes: WP_091144039.1

5. Sulfite reductase (menaquinol) periplasmic
   3 Menaquinol 8 [cytosol] + 2 H+ [periplasm] + Sulfite [periplasm] -> 3 Menaquinone 8 [cytosol] + 3 H2O [periplasm] + Hydrogen sulfide [periplasm]

Subsystem: Sulfur metabolism